Pentose phosphate pathway in Syntrophaceticus schinkii Sp3
Subsystem of EMBL GEMs Syntrophaceticus schinkii Sp3, a genome-scale metabolic model of Syntrophaceticus schinkii Sp3. It holds 6 reactions and 6 genes.
The model file names no subsystems; reactions are grouped by the subsystem or pathway that their identifiers have in BiGG, VMH, KEGG or MetaCyc, so a group may be only a fragment of its pathway.

reaction | equation | compartment | EC | gene rule | PMID
Sedoheptulose 1,7-bisphosphate D-glyceraldehyde-3-phosphate-lyase | Sedoheptulose 1,7-bisphosphate <=> Dihydroxyacetone phosphate + D-Erythrose 4-phosphate | cytosol | 4.1.2.13 | WP_044665796.1 | -
Transaldolase | Glyceraldehyde 3-phosphate + Sedoheptulose 7-phosphate <=> D-Erythrose 4-phosphate + D-Fructose 6-phosphate | cytosol | 2.2.1.2 | WP_044665797.1 | -
Transketolase | D-Erythrose 4-phosphate + D-Xylulose 5-phosphate <=> D-Fructose 6-phosphate + Glyceraldehyde 3-phosphate | cytosol | 2.2.1.1 | WP_044664465.1 and WP_084710936.1 | -
Transketolase | Alpha-D-Ribose 5-phosphate + D-Xylulose 5-phosphate <=> Glyceraldehyde 3-phosphate + Sedoheptulose 7-phosphate | cytosol | 2.2.1.1 | WP_044664465.1 and WP_084710936.1 | -
Ribose-5-phosphate isomerase | Alpha-D-Ribose 5-phosphate <=> D-Ribulose 5-phosphate | cytosol | 5.3.1.6 | WP_044664807.1 | -
Ribulose 5-phosphate 3-epimerase | D-Ribulose 5-phosphate <=> D-Xylulose 5-phosphate | cytosol | 5.1.3.1 | WP_044665359.1 | -